Pathway: Arginine biosynthesis - Coccidioides posadasii
KEGG pathway cpw00220
Organism: Coccidioides posadasii (Eukaryotes > Fungi > Ascomycetes > Eurotiomycetes)
Projected from a reference pathway through KEGG orthologs, so not all of it need apply to this organism.
Class: Metabolism > Amino acid metabolism

Ornithine biosynthesis, glutamate => ornithine (module M00028, complete in this genome):
Step 1: L-Glutamate => N-Acetyl-L-glutamate. Acetyl-CoA + L-Glutamate <=> CoA + N-Acetyl-L-glutamate (R00259, EC 2.3.1.1). Catalysed by amino-acid N-acetyltransferase: CPC735_021930; glutamate N-acetyltransferase / amino-acid N-acetyltransferase: CPC735_027380.
Step 2: N-Acetyl-L-glutamate => N-Acetyl-L-glutamate 5-phosphate. ATP + N-Acetyl-L-glutamate <=> ADP + N-Acetyl-L-glutamate 5-phosphate (R02649, EC 2.7.2.8). Catalysed by N-acetyl-gamma-glutamyl-phosphate reductase / acetylglutamate kinase: CPC735_012140.
Step 3: N-Acetyl-L-glutamate 5-phosphate => N-Acetyl-L-glutamate 5-semialdehyde. N-Acetyl-L-glutamate 5-semialdehyde + Orthophosphate + NADP+ <=> N-Acetyl-L-glutamate 5-phosphate + NADPH + H+ (R03443, EC 1.2.1.38). Catalysed by N-acetyl-gamma-glutamyl-phosphate reductase / acetylglutamate kinase: CPC735_012140.
Step 4: N-Acetyl-L-glutamate 5-semialdehyde => N-Acetylornithine. N-Acetylornithine + 2-Oxoglutarate <=> N-Acetyl-L-glutamate 5-semialdehyde + L-Glutamate (R02283, EC 2.6.1.11). Catalysed by acetylornithine aminotransferase: CPC735_064760.
Step 5: N-Acetylornithine => L-Ornithine. N-Acetylornithine + H2O <=> Acetate + L-Ornithine (R00669, EC 3.5.1.16). Catalysed by acetylornithine deacetylase: CPC735_001200. Alternatively: N-Acetylornithine + L-Glutamate <=> L-Ornithine + N-Acetyl-L-glutamate (R02282, EC 2.3.1.35). Catalysed by glutamate N-acetyltransferase / amino-acid N-acetyltransferase: CPC735_027380.

Arginine biosynthesis, ornithine => arginine (module M00844, complete in this genome):
Step 1: Carbamoyl phosphate + L-Ornithine => L-Citrulline. Carbamoyl phosphate + L-Ornithine <=> Orthophosphate + L-Citrulline (R01398, EC 2.1.3.3). Catalysed by ornithine carbamoyltransferase: CPC735_003170.
Step 2: L-Citrulline + L-Aspartate => N-(L-Arginino)succinate. ATP + L-Citrulline + L-Aspartate <=> AMP + Diphosphate + N-(L-Arginino)succinate (R01954, EC 6.3.4.5). Catalysed by argininosuccinate synthase: CPC735_008090.
Step 3: N-(L-Arginino)succinate => L-Arginine + Fumarate. N-(L-Arginino)succinate <=> Fumarate + L-Arginine (R01086, EC 4.3.2.1). Catalysed by argininosuccinate lyase: CPC735_050510.

Ornithine-ammonia cycle (module M00978, partly present):
Step 1: Ammonia => L-Glutamine. ATP + L-Glutamate + Ammonia <=> ADP + Orthophosphate + L-Glutamine (R00253, EC 6.3.1.2). Catalysed by glutamine synthetase: CPC735_012100, CPC735_015440.
Step 2: L-Glutamine => Carbamoyl phosphate. 2 ATP + L-Glutamine + HCO3- + H2O <=> 2 ADP + Orthophosphate + L-Glutamate + Carbamoyl phosphate (R00575, EC 6.3.5.5). Catalysed by carbamoyl-phosphate synthase large subunit: CPC735_038940; carbamoyl-phosphate synthase small subunit: CPC735_026290; carbamoyl-phosphate synthase / aspartate carbamoyltransferase: CPC735_022860.
Step 3: Carbamoyl phosphate => L-Citrulline. Reaction R01398 (CPC735_003170), as in step 1 of module M00844.
Step 4: L-Citrulline => N-(L-Arginino)succinate. Reaction R01954 (CPC735_008090), as in step 2 of module M00844.
Step 5: N-(L-Arginino)succinate => L-Arginine. Reaction R01086 (CPC735_050510), as in step 3 of module M00844.
Step 6: L-Arginine => CO2 + Ammonia. Reaction R13308. No gene is listed for this step.

Further reactions:
N-Acetyl-L-citrulline => L-Citrulline. N-Acetyl-L-citrulline + H2O <=> Acetate + L-Citrulline (R09107, EC 3.5.1.16). Catalysed by acetylornithine deacetylase: CPC735_001200.
L-Arginine => L-Ornithine + Urea. L-Arginine + H2O <=> L-Ornithine + Urea (R00551, EC 3.5.3.1). Catalysed by arginase: CPC735_005980.
L-Glutamate <=> Ammonia. L-Glutamate + NAD+ + H2O <=> 2-Oxoglutarate + Ammonia + NADH + H+ (R00243, EC 1.4.1.2). Catalysed by glutamate dehydrogenase: CPC735_053720.
L-Glutamate <=> Ammonia. L-Glutamate + NADP+ + H2O <=> 2-Oxoglutarate + Ammonia + NADPH + H+ (R00248, EC 1.4.1.4). Catalysed by glutamate dehydrogenase (NADP+): CPC735_003090.
L-Glutamine => Ammonia. L-Glutamine + H2O <=> L-Glutamate + Ammonia (R00256, EC 6.3.5.5). Catalysed by carbamoyl-phosphate synthase large subunit: CPC735_038940; carbamoyl-phosphate synthase small subunit: CPC735_026290; carbamoyl-phosphate synthase / aspartate carbamoyltransferase: CPC735_022860.
Urea => Ammonia + HCO3-. Urea + 2 H2O <=> HCO3- + 2 Ammonia (R13420, EC 3.5.1.5). Catalysed by urease: CPC735_069440.
2-Oxoglutarate => L-Glutamate. L-Alanine + 2-Oxoglutarate <=> Pyruvate + L-Glutamate (R00258, EC 2.6.1.2). Catalysed by alanine transaminase: CPC735_051340.
2-Oxoglutarate => L-Glutamate. L-Aspartate + 2-Oxoglutarate <=> Oxaloacetate + L-Glutamate (R00355, EC 2.6.1.1). Catalysed by aspartate aminotransferase, cytoplasmic: CPC735_041480, CPC735_052740; aspartate aminotransferase, mitochondrial: CPC735_049890.

Modules complete in this genome:
Ornithine biosynthesis, glutamate => ornithine (M00028)
Arginine biosynthesis, ornithine => arginine (M00844)
